Organism: Chara braunii
Source: MapMan bin assignment (PLAZA 5.0)

Factor (1):
CBR_g50040

MapMan bin: Chromatin organisation > nucleosome remodeling > other chromatin remodeling activities > Rad54-like group
Identifier: 12.4.8.1
Parent bin: Chromatin organisation > nucleosome remodeling > other chromatin remodeling activities
Child terms with annotated genes: Chromatin organisation > nucleosome remodeling > other chromatin remodeling activities > Rad54-like group > chromatin remodeling factor (ATRX) (1)
